Peptide metabolism in Exiguobacterium marinum ERR2221224
Subsystem of AGORA2 Exiguobacterium marinum ERR2221224, a genome-scale metabolic model of Exiguobacterium marinum ERR2221224, version 2.01. It holds 18 reactions and 4 genes.

1. Hydrolysis of L-alanyl-L-aspartate (ALAASP1c), EC 3.4.11.23
   L-alanyl-L-aspartate + Water <-> L-alanine + L-aspartate  (cytosol)
   Genes: (ERR2221224.contigs.RAST.CDS.904 or ERR2221224.contigs.RAST.CDS.1822) or ERR2221224.contigs.RAST.CDS.3005 or ERR2221224.contigs.RAST.CDS.2497
   MetaNetX MNXR63966

2. Hydrolysis of L-alanyl-L-glutamine (ALAGLN1c), EC 3.4.11.23
   L-alanyl-L-glutamine + Water <-> L-alanine + L-glutamine  (cytosol)
   Genes: (ERR2221224.contigs.RAST.CDS.1822 or ERR2221224.contigs.RAST.CDS.904) or ERR2221224.contigs.RAST.CDS.3005 or ERR2221224.contigs.RAST.CDS.2497
   MetaNetX MNXR63967

3. Hydrolysis of L-alanyl-L-glutamate (ALAGLU1c), EC 3.4.11.23
   L-alanyl-L-glutamate + Water <-> L-alanine + L-glutamate  (cytosol)
   Genes: (ERR2221224.contigs.RAST.CDS.1822 or ERR2221224.contigs.RAST.CDS.904) or ERR2221224.contigs.RAST.CDS.3005 or ERR2221224.contigs.RAST.CDS.2497
   MetaNetX MNXR46338

4. Hydrolysis of L-alanylglycine (ALAGLY1c), EC 3.4.11.23
   L-alanylglycine + Water <-> L-alanine + Glycine  (cytosol)
   Genes: (ERR2221224.contigs.RAST.CDS.904 or ERR2221224.contigs.RAST.CDS.1822) or ERR2221224.contigs.RAST.CDS.3005 or ERR2221224.contigs.RAST.CDS.2497
   MetaNetX MNXR63968

5. Hydrolysis of L-alanyl-L-histidine (ALAHIS1c), EC 3.4.11.23
   L-alanyl-L-histidine + Water <-> L-alanine + L-histidine  (cytosol)
   Genes: (ERR2221224.contigs.RAST.CDS.1822 or ERR2221224.contigs.RAST.CDS.904) or ERR2221224.contigs.RAST.CDS.3005 or ERR2221224.contigs.RAST.CDS.2497
   MetaNetX MNXR63969

6. Hydrolysis of L-alanyl-L-leucine (ALALEU1c), EC 3.4.11.23
   L-alanyl-L-leucine + Water <-> L-alanine + L-leucine  (cytosol)
   Genes: (ERR2221224.contigs.RAST.CDS.904 or ERR2221224.contigs.RAST.CDS.1822) or ERR2221224.contigs.RAST.CDS.3005 or ERR2221224.contigs.RAST.CDS.2497
   MetaNetX MNXR14387

7. Hydrolysis of L-alanyl-L-threonine (ALATHR1c), EC 3.4.11.23
   L-alanyl-L-threonine + Water <-> L-alanine + L-threonine  (cytosol)
   Genes: (ERR2221224.contigs.RAST.CDS.1822 or ERR2221224.contigs.RAST.CDS.904) or ERR2221224.contigs.RAST.CDS.3005 or ERR2221224.contigs.RAST.CDS.2497
   MetaNetX MNXR80879

8. Hydrolysis of L-methionyl-L-alanine (METALA1c), EC 3.4.11.23
   Water + L-methionyl-L-alanine <-> L-alanine + L-methionine  (cytosol)
   Genes: (ERR2221224.contigs.RAST.CDS.904 or ERR2221224.contigs.RAST.CDS.1822) or ERR2221224.contigs.RAST.CDS.3005 or ERR2221224.contigs.RAST.CDS.2497
   MetaNetX MNXR80876

9. Hydrolysis of Glycyl-L-methionine (GLYMET1c), EC 3.4.11.23
   Glycyl-L-methionine + Water <-> Glycine + L-methionine  (cytosol)
   Genes: (ERR2221224.contigs.RAST.CDS.1822 or ERR2221224.contigs.RAST.CDS.904) or ERR2221224.contigs.RAST.CDS.3005 or ERR2221224.contigs.RAST.CDS.2497
   MetaNetX MNXR63965

10. Hydrolysis of Glycyl-L-asparagine (GLYASN1c), EC 3.4.11.23
   Glycyl-L-asparagine + Water <-> L-asparagine + Glycine  (cytosol)
   Genes: (ERR2221224.contigs.RAST.CDS.1822 or ERR2221224.contigs.RAST.CDS.904) or ERR2221224.contigs.RAST.CDS.3005 or ERR2221224.contigs.RAST.CDS.2497
   MetaNetX MNXR63971

11. Hydrolysis of Glycyl-L-aspartate (GLYASP1c), EC 3.4.11.23
   Glycyl-L-aspartate + Water <-> L-aspartate + Glycine  (cytosol)
   Genes: (ERR2221224.contigs.RAST.CDS.1822 or ERR2221224.contigs.RAST.CDS.904) or ERR2221224.contigs.RAST.CDS.3005 or ERR2221224.contigs.RAST.CDS.2497
   MetaNetX MNXR63975

12. Hydrolysis of Glycyl-L-glutamine (GLYGLN1c), EC 3.4.11.23
   Glycyl-L-glutamine + Water <-> L-glutamine + Glycine  (cytosol)
   Genes: (ERR2221224.contigs.RAST.CDS.1822 or ERR2221224.contigs.RAST.CDS.904) or ERR2221224.contigs.RAST.CDS.3005 or ERR2221224.contigs.RAST.CDS.2497
   MetaNetX MNXR63972

13. Hydrolysis of Glycyl-L-glutamate (GLYGLU1c), EC 3.4.11.23
   Glycyl-L-glutamate + Water <-> L-glutamate + Glycine  (cytosol)
   Genes: (ERR2221224.contigs.RAST.CDS.904 or ERR2221224.contigs.RAST.CDS.1822) or ERR2221224.contigs.RAST.CDS.3005 or ERR2221224.contigs.RAST.CDS.2497
   MetaNetX MNXR63973

14. Hydrolysis of Glycylleucine (GLYLEUHYDROc), EC 3.4.11.2
   Glycylleucine + Water <-> Glycine + L-leucine  (cytosol)
   Genes: (ERR2221224.contigs.RAST.CDS.1822 or ERR2221224.contigs.RAST.CDS.904) or ERR2221224.contigs.RAST.CDS.3005 or ERR2221224.contigs.RAST.CDS.2497
   MetaNetX MNXR100349

15. Hydrolysis of Glycylphenylalanine (GLYPHEHYc), EC 3.4.11.2
   Glycylphenylalanine + Water <-> Glycine + L-phenylalanine  (cytosol)
   Genes: (ERR2221224.contigs.RAST.CDS.904 or ERR2221224.contigs.RAST.CDS.1822) or ERR2221224.contigs.RAST.CDS.3005 or ERR2221224.contigs.RAST.CDS.2497
   MetaNetX MNXR100357

16. Hydrolysis of Prolylglycine (GLYPROPRO1c), EC 3.4.13.18
   Glycylproline + Water <-> Glycine + L-proline  (cytosol)
   Genes: (ERR2221224.contigs.RAST.CDS.904 or ERR2221224.contigs.RAST.CDS.1822) or ERR2221224.contigs.RAST.CDS.3005 or ERR2221224.contigs.RAST.CDS.2497
   MetaNetX MNXR100360

17. Hydrolysis of Glycyl-L-tyrosine (GLYTYR1c), EC 3.4.11.23
   Glycyl-L-tyrosine + Water <-> Glycine + L-tyrosine  (cytosol)
   Genes: (ERR2221224.contigs.RAST.CDS.1822 or ERR2221224.contigs.RAST.CDS.904) or ERR2221224.contigs.RAST.CDS.3005 or ERR2221224.contigs.RAST.CDS.2497
   MetaNetX MNXR29607

18. Gly-Cys aminopeptidase (AMPTASEGC)
   Gly-Cys + Water -> L-cysteine + Glycine  (cytosol)
   Genes: (ERR2221224.contigs.RAST.CDS.1822 or ERR2221224.contigs.RAST.CDS.904) or ERR2221224.contigs.RAST.CDS.3005 or ERR2221224.contigs.RAST.CDS.2497
   MetaNetX MNXR29604